Organism: Candidatus Rickettsiella viridis. Proteins placed by automatic annotation (unreviewed entries).

Sub-pathway: lipid IV(A) from (3R)-3-hydroxytetradecanoyl-[acyl-carrier-protein] and UDP-N-acetyl-alpha-D-glucosamine
Step 1 of 6: acyl-[acyl-carrier-protein]--UDP-N-acetylglucosamine O-acyltransferase (EC 2.3.1.129). Genes: lpxA (RVIR1_08570, A0A2Z5UWP0)
  a (3R)-hydroxyacyl-[ACP] + UDP-N-acetyl-alpha-D-glucosamine = a UDP-3-O-[(3R)-3-hydroxyacyl]-N-acetyl-alpha-D-glucosamine + holo-[ACP] [RHEA:67812]
Step 2 of 6: UDP-3-O-acyl-N-acetylglucosamine deacetylase (EC 3.5.1.108). Genes: lpxC (RVIR1_11740, A0A2Z5UVI4)
  a UDP-3-O-[(3R)-3-hydroxyacyl]-N-acetyl-alpha-D-glucosamine + H2O = a UDP-3-O-[(3R)-3-hydroxyacyl]-alpha-D-glucosamine + acetate [RHEA:67816]
Step 4 of 6: UDP-2,3-diacylglucosamine diphosphatase (EC 3.6.1.54). Genes: lpxH (RVIR1_06500, A0A2Z5UUI0)
  UDP-2-N,3-O-bis[(3R)-3-hydroxytetradecanoyl]-alpha-D-glucosamine + H2O = 2-N,3-O-bis[(3R)-3-hydroxytetradecanoyl]-alpha-D-glucosaminyl 1-phosphate + UMP + 2 H(+) [RHEA:25213]
Step 6 of 6: tetraacyldisaccharide 4'-kinase (EC 2.7.1.130). Genes: lpxK (RVIR1_03470, A0A2Z5V6Y0)
  a lipid A disaccharide + ATP = a lipid IVA + ADP + H(+) [RHEA:67840]

Pathway: lipid IV(A) biosynthesis (glycolipid biosynthesis) in Candidatus Rickettsiella viridis.
